One subsystem of AGORA2 Selenomonas sp F0473, a genome-scale metabolic model of Selenomonas sp F0473, version 2.01: 12 reactions and 16 genes.

1. Phosphopentomutase, EC 5.4.2.-, 5.4.2.2, 5.4.2.7
   alpha-D-Ribose 1-phosphate <-> alpha-D-Ribose 5-phosphate  (cytosol)
   Genes: HMPREF9161_RS04760

2. Phosphoribosylpyrophosphate Synthetase, EC 2.7.6.1
   ATP + alpha-D-Ribose 5-phosphate <-> AMP + proton + 5-Phospho-alpha-D-ribose 1-diphosphate  (cytosol)
   Genes: HMPREF9161_RS00275

3. Ribose-5-Phosphate Isomerase, EC 5.3.1.6
   alpha-D-Ribose 5-phosphate <-> D-ribulose 5-phosphate(2-)  (cytosol)
   Genes: HMPREF9161_RS02375

4. Ribulose 5-Phosphate 3-Epimerase, EC 5.1.3.1
   D-ribulose 5-phosphate(2-) <-> D-xylulose 5-phosphate(2-)  (cytosol)
   Genes: HMPREF9161_RS02645

5. Transketolase, EC 2.2.1.1
   alpha-D-Ribose 5-phosphate + D-xylulose 5-phosphate(2-) <-> Glyceraldehyde 3-phosphate + Sedoheptulose 7-phosphate  (cytosol)
   Genes: HMPREF9161_RS01845 or HMPREF9161_RS01850

6. 2-Deoxy-D-ribose-5-phosphate acetaldehyde-lyase, EC 4.1.2.4
   2-deoxy-D-ribose 5-phosphate(2-) <-> Acetaldehyde + Glyceraldehyde 3-phosphate  (cytosol)
   Genes: HMPREF9161_RS05890

7. Transaldolase, EC 2.2.1.2
   Glyceraldehyde 3-phosphate + Sedoheptulose 7-phosphate <-> D-Erythrose 4-phosphate + D-Fructose 6-phosphate  (cytosol)
   Genes: HMPREF9161_RS03035

8. Sedoheptulose 1,7-bisphosphate D-glyceraldehyde-3-phosphate-lyase, EC 4.1.2.13
   Sedoheptulose 1,7-bisphosphate <-> Dihydroxyacetone phosphate + D-Erythrose 4-phosphate  (cytosol)
   Genes: (HMPREF9161_RS06255 or HMPREF9161_RS01770 or HMPREF9161_RS03130) or HMPREF9161_RS07075

9. Transketolase, EC 2.2.1.1
   D-Erythrose 4-phosphate + D-xylulose 5-phosphate(2-) <-> D-Fructose 6-phosphate + Glyceraldehyde 3-phosphate  (cytosol)
   Genes: HMPREF9161_RS01845 or HMPREF9161_RS01850

10. ATPSedoheptulose 7-phosphate 1-phosphotransferase, EC 2.7.1.11
   ATP + Sedoheptulose 7-phosphate -> ADP + proton + Sedoheptulose 1,7-bisphosphate  (cytosol)
   Genes: HMPREF9161_RS06020 or HMPREF9161_RS07615

11. Xylulokinase, EC 2.7.1.17
   ATP + D-xylulose -> ADP + proton + D-xylulose 5-phosphate(2-)  (cytosol)
   Genes: HMPREF9161_RS03565 or HMPREF9161_RS06265

12. 2-Deoxy-D-Ribose 1-Phosphate 1, 5-Phosphomutase Ec:5.4.2.7
   2-Deoxy-D-ribose 1-phosphate <-> 2-deoxy-D-ribose 5-phosphate(2-)  (cytosol)
   Genes: HMPREF9161_RS04760

Subsystem: Pentose phosphate pathway